Pathway: Basal transcription factors - Gorilla gorilla gorilla (western lowland gorilla)
KEGG pathway ggo03022
Organism: Gorilla gorilla gorilla (western lowland gorilla) (Eukaryotes > Animals > Mammals > Primates)
Projected from a reference pathway through KEGG orthologs, so not all of it need apply to this organism.
Class: Genetic Information Processing > Transcription

## Genes
- GTF2A1L (101151865): TFIIA-alpha and beta-like factor isoform X1 [K03122]
- GTF2A1 (101127591): transcription initiation factor IIA subunit 1 isoform X3 [K03122]
- GTF2A2 (101151895): transcription initiation factor IIA subunit 2 [K03123]
- GTF2B (101127662): transcription initiation factor IIB [K03124]
- TBPL2 (101134300): TATA box-binding protein-like protein 2 [K03120]
- TBP (101125579): TATA-box-binding protein [K03120]
- TBPL1 (101131473): TATA box-binding protein-like protein 1 [K03120]
- TAF1L (101134724): transcription initiation factor TFIID subunit 1-like [K03125; EC 2.3.1.48, 2.7.11.1]
- TAF1 (101142539): transcription initiation factor TFIID subunit 1 isoform X1 [K03125; EC 2.3.1.48, 2.7.11.1]
- TAF2 (101137482): transcription initiation factor TFIID subunit 2 [K03128]
- TAF7 (101134808): transcription initiation factor TFIID subunit 7 [K03132]
- TAF7L (101133449): transcription initiation factor TFIID subunit 7-like isoform X2 [K03132]
- TAF8 (101134471): transcription initiation factor TFIID subunit 8 isoform X4 [K14649]
- TAF3 (109025314): transcription initiation factor TFIID subunit 3 isoform X1 [K14650]
- TAF10 (101150505): transcription initiation factor TFIID subunit 10 [K03134]
- TAF5 (101141193): transcription initiation factor TFIID subunit 5 [K03130]
- TAF5L (101137514): TAF5-like RNA polymerase II p300/CBP-associated factor-associated factor 65 kDa subunit 5L isoform X2 [K03130]
- TAF4B (101143103): transcription initiation factor TFIID subunit 4B [K03129]
- TAF4 (101151208): LOW QUALITY PROTEIN: transcription initiation factor TFIID subunit 4 [K03129]
- TAF6 (101124001): transcription initiation factor TFIID subunit 6 isoform X1 [K03131]
- TAF6L (101134630): TAF6-like RNA polymerase II p300/CBP-associated factor-associated factor 65 kDa subunit 6L isoform X1 [K03131]
- 101141762: transcription initiation factor TFIID subunit 9 [K14535]
- TAF9 (101128465): transcription initiation factor TFIID subunit 9 [K14535]
- TAF9B (101148466): transcription initiation factor TFIID subunit 9B [K03133]
- TAF11 (101139065): transcription initiation factor TFIID subunit 11 isoform X1 [K03135]
- 115931231: putative TAF11-like protein ENSP00000332601 [K03135]
- 115931232: putative TAF11-like protein ENSP00000332601 [K03135]
- 115931233: putative TAF11-like protein ENSP00000332601 [K03135]
- TAF13 (101133336): transcription initiation factor TFIID subunit 13 [K03127]
- TAF15 (101148170): TATA-binding protein-associated factor 2N isoform X1 [K14651]
- GTF2E1 (101131077): general transcription factor IIE subunit 1 [K03136]
- GTF2E2 (101124491): transcription initiation factor IIE subunit beta isoform X1 [K03137]
- GTF2F1 (101136501): general transcription factor IIF subunit 1 isoform X1 [K03138]
- GTF2F2 (101144785): general transcription factor IIF subunit 2 [K03139; EC 5.6.2.-]
- GTF2H1 (101147283): general transcription factor IIH subunit 1 [K03141]
- GTF2H2C (101152873): general transcription factor IIH subunit 2 [K03142]
- GTF2H3 (101141227): general transcription factor IIH subunit 3 isoform X2 [K03143]
- GTF2H4 (101135417): general transcription factor IIH subunit 4 [K03144]
- ERCC3 (101151258): general transcription and DNA repair factor IIH helicase subunit XPB isoform X1 [K10843; EC 5.6.2.4]
- ERCC2 (101125820): general transcription and DNA repair factor IIH helicase subunit XPD isoform X1 [K10844; EC 5.6.2.3]
- GTF2H5 (101132935): general transcription factor IIH subunit 5 [K10845]
- CDK7 (101125559): cyclin-dependent kinase 7 isoform X1 [K02202; EC 2.7.11.22, 2.7.11.23]
- MNAT1 (101131650): CDK-activating kinase assembly factor MAT1 isoform X1 [K10842]
- CCNH (101135408): cyclin-H isoform X2 [K06634]
- GTF2I (101139084): general transcription factor II-I isoform X1 [K03121]
- 115935373: LOW QUALITY PROTEIN: general transcription factor II-I repeat domain-containing protein 1-like [K03121]
